Organism: Taibaiella soli. Proteins placed by automatic annotation (unreviewed entries).

Sub-pathway: N-formimidoyl-L-glutamate from L-histidine
Step 1 of 3: histidine ammonia-lyase (EC 4.3.1.3). Genes: hutH (DN068_10525, A0A2W2AKP1)
  L-histidine = trans-urocanate + NH4(+) [RHEA:21232]
Step 2 of 3: urocanate hydratase (EC 4.2.1.49). Genes: hutU (DN068_02565, A0A2W2AGT3)
  4-imidazolone-5-propanoate = trans-urocanate + H2O [RHEA:13101]
Step 3 of 3: imidazolonepropionase (EC 3.5.2.7). Genes: hutI (DN068_17225, A0A2W2B723)
  4-imidazolone-5-propanoate + H2O = N-formimidoyl-L-glutamate [RHEA:23660]

Not placed at a step:
Other members. Genes: ftcD (DN068_19750, A0A2W2B4R5)

Pathway: L-histidine degradation into L-glutamate (amino-acid degradation) in Taibaiella soli.
